# Glycolysis / Gluconeogenesis - Yersinia ruckeri YRB
KEGG pathway yru00010
Organism: Yersinia ruckeri YRB (Prokaryotes > Bacteria > Enterobacteria > Yersinia)
Projected from a reference pathway through KEGG orthologs, so not all of it need apply to this organism.
Class: Metabolism > Carbohydrate metabolism

Glycolysis is the process of converting glucose into pyruvate and generating small amounts of ATP (energy) and NADH (reducing power). It is a central pathway that produces important precursor metabolites: six-carbon compounds of glucose-6P and fructose-6P and three-carbon compounds of glycerone-P, glyceraldehyde-3P, glycerate-3P, phosphoenolpyruvate, and pyruvate. Acetyl-CoA, another important precursor metabolite, is produced by oxidative decarboxylation of pyruvate. When the enzyme genes of this pathway are examined in completely sequenced genomes, the reaction steps of three-carbon compounds from glycerone-P to pyruvate form a conserved core module, which is found in almost all organisms and which sometimes contains operon structures in bacterial genomes. Gluconeogenesis is a synthesis pathway of glucose from noncarbohydrate precursors. It is essentially a reversal of glycolysis with minor variations of alternative paths.

## Glycolysis (Embden-Meyerhof pathway), glucose => pyruvate (module M00001, complete in this genome)
Step 1: alpha-D-Glucose => alpha-D-Glucose 6-phosphate. ATP + alpha-D-Glucose <=> ADP + alpha-D-Glucose 6-phosphate (R01786, EC 2.7.1.2). Catalysed by glucokinase: glk (BD65_925).
Step 2: alpha-D-Glucose 6-phosphate <=> D-Fructose 6-phosphate (R13199, EC 5.3.1.9). Catalysed by glucose-6-phosphate isomerase: pgi (BD65_1595).
Step 3: D-Fructose 6-phosphate => D-Fructose 1,6-bisphosphate. ATP + D-Fructose 6-phosphate <=> ADP + D-Fructose 1,6-bisphosphate (R00756, EC 2.7.1.11). Catalysed by 6-phosphofructokinase 1: pfkA (BD65_1855); 6-phosphofructokinase 2: pfkB (BD65_1330).
Step 4: D-Fructose 1,6-bisphosphate <=> Glycerone phosphate + D-Glyceraldehyde 3-phosphate (R01068, EC 4.1.2.13). Catalysed by fructose-bisphosphate aldolase, class II: fbaA (BD65_1290).
Step 5: Glycerone phosphate <=> D-Glyceraldehyde 3-phosphate. D-Glyceraldehyde 3-phosphate <=> Glycerone phosphate (R01015, EC 5.3.1.1). Catalysed by triosephosphate isomerase (TIM): tpiA (BD65_1853).
Step 6: D-Glyceraldehyde 3-phosphate <=> 3-Phospho-D-glyceroyl phosphate. D-Glyceraldehyde 3-phosphate + Orthophosphate + NAD+ <=> 3-Phospho-D-glyceroyl phosphate + NADH + H+ (R01061, EC 1.2.1.12). Catalysed by glyceraldehyde 3-phosphate dehydrogenase (phosphorylating): gap (BD65_227).
Step 7: 3-Phospho-D-glyceroyl phosphate <=> 3-Phospho-D-glycerate. ATP + 3-Phospho-D-glycerate <=> ADP + 3-Phospho-D-glyceroyl phosphate (R01512, EC 2.7.2.3). Catalysed by phosphoglycerate kinase: BD65_1291.
Step 8: 3-Phospho-D-glycerate <=> 2-Phospho-D-glycerate. 2-Phospho-D-glycerate <=> 3-Phospho-D-glycerate (R01518, EC 5.4.2.11, 5.4.2.12). Catalysed by 2,3-bisphosphoglycerate-dependent phosphoglycerate mutase: gpmA (BD65_3054); 2,3-bisphosphoglycerate-independent phosphoglycerate mutase: gpmI (BD65_1908); 2,3-bisphosphoglycerate-dependent phosphoglycerate mutase: BD65_2489.
Step 9: 2-Phospho-D-glycerate <=> Phosphoenolpyruvate. 2-Phospho-D-glycerate <=> Phosphoenolpyruvate + H2O (R00658, EC 4.2.1.11). Catalysed by enolase 1/2/3: eno (BD65_2620).
Step 10: Phosphoenolpyruvate => Pyruvate. ATP + Pyruvate <=> ADP + Phosphoenolpyruvate (R00200, EC 2.7.1.40). Catalysed by pyruvate kinase: pyk (BD65_190), pyk (BD65_451).

## Gluconeogenesis, oxaloacetate => fructose-6P (module M00003, complete in this genome)
Step 1: Oxaloacetate => Phosphoenolpyruvate. ATP + Oxaloacetate <=> ADP + Phosphoenolpyruvate + CO2 (R00341, EC 4.1.1.49). Catalysed by phosphoenolpyruvate carboxykinase (ATP): pckA (BD65_2145).
Step 2: Phosphoenolpyruvate <=> 2-Phospho-D-glycerate. Reaction R00658 (eno), as in step 9 of module M00001.
Step 3: 2-Phospho-D-glycerate <=> 3-Phospho-D-glycerate. Reaction R01518 (gpmA, gpmI, BD65_2489), as in step 8 of module M00001.
Step 4: 3-Phospho-D-glycerate <=> 3-Phospho-D-glyceroyl phosphate. Reaction R01512 (BD65_1291), as in step 7 of module M00001.
Step 5: 3-Phospho-D-glyceroyl phosphate <=> D-Glyceraldehyde 3-phosphate. Reaction R01061 (gap), as in step 6 of module M00001.
Step 6: D-Glyceraldehyde 3-phosphate <=> Glycerone phosphate. Reaction R01015 (tpiA), as in step 5 of module M00001.
Step 7: Glycerone phosphate + D-Glyceraldehyde 3-phosphate <=> D-Fructose 1,6-bisphosphate. Reaction R01068 (fbaA), as in step 4 of module M00001.
Step 8: D-Fructose 1,6-bisphosphate => D-Fructose 6-phosphate. D-Fructose 1,6-bisphosphate + H2O <=> D-Fructose 6-phosphate + Orthophosphate (R00762, EC 3.1.3.11). Catalysed by fructose-1,6-bisphosphatase II: glpX (BD65_1848); fructose-1,6-bisphosphatase I: BD65_2329.

## Pyruvate oxidation, pyruvate => acetyl-CoA (module M00307, complete in this genome)
Step 1: Pyruvate + Thiamin diphosphate => 2-(alpha-Hydroxyethyl)thiamine diphosphate. Pyruvate + Thiamin diphosphate <=> 2-(alpha-Hydroxyethyl)thiamine diphosphate + CO2 (R00014, EC 1.2.4.1). Catalysed by pyruvate dehydrogenase E1 component: aceE (BD65_2580).
Step 2: 2-(alpha-Hydroxyethyl)thiamine diphosphate + Enzyme N6-(lipoyl)lysine <=> [Dihydrolipoyllysine-residue acetyltransferase] S-acetyldihydrolipoyllysine + Thiamin diphosphate (R03270, EC 1.2.4.1). Catalysed by pyruvate dehydrogenase E1 component: aceE.
Step 3: [Dihydrolipoyllysine-residue acetyltransferase] S-acetyldihydrolipoyllysine <=> Acetyl-CoA + Enzyme N6-(dihydrolipoyl)lysine. Acetyl-CoA + Enzyme N6-(dihydrolipoyl)lysine <=> CoA + [Dihydrolipoyllysine-residue acetyltransferase] S-acetyldihydrolipoyllysine (R02569, EC 2.3.1.12). Catalysed by pyruvate dehydrogenase E2 component (dihydrolipoyllysine-residue acetyltransferase): aceF (BD65_2581).
- Alternative to steps 1-3: Pyruvate => Acetyl-CoA. Pyruvate + CoA + NAD+ <=> Acetyl-CoA + CO2 + NADH + H+ (R00209, EC 1.2.1.104). Catalysed by pyruvate dehydrogenase E1 component: aceE; dihydrolipoyl dehydrogenase: BD65_1813, lpdA (BD65_2582); pyruvate dehydrogenase E2 component (dihydrolipoyllysine-residue acetyltransferase): aceF. Alternatively: 2 Reduced ferredoxin + Acetyl-CoA + CO2 + 2 H+ <=> 2 Oxidized ferredoxin + Pyruvate + CoA (R01196, EC 1.2.7.1). Catalysed by pyruvate-ferredoxin/flavodoxin oxidoreductase: nifJ (BD65_391). Alternatively: Pyruvate + CoA + Oxidized flavodoxin <=> Acetyl-CoA + CO2 + Reduced flavodoxin (R10866, EC 1.2.8.1). Catalysed by pyruvate-ferredoxin/flavodoxin oxidoreductase: nifJ.
Step 4: Enzyme N6-(dihydrolipoyl)lysine <=> Enzyme N6-(lipoyl)lysine. Enzyme N6-(dihydrolipoyl)lysine + NAD+ <=> Enzyme N6-(lipoyl)lysine + NADH + H+ (R07618, EC 1.8.1.4). Catalysed by dihydrolipoyl dehydrogenase: BD65_1813, lpdA.

## Further reactions
- alpha-D-Glucose <=> beta-D-Glucose (R01602, EC 5.1.3.3). Catalysed by aldose 1-epimerase: galM (BD65_3057).
- beta-D-Glucose => beta-D-Glucose 6-phosphate. ATP + beta-D-Glucose <=> ADP + beta-D-Glucose 6-phosphate (R01600, EC 2.7.1.2). Catalysed by glucokinase: glk.
- alpha-D-Glucose 6-phosphate <=> beta-D-Glucose 6-phosphate (R02739, EC 5.1.3.15, 5.3.1.9). Catalysed by glucose-6-phosphate 1-epimerase: BD65_226; glucose-6-phosphate isomerase: pgi.
- alpha-D-Glucose 6-phosphate <=> beta-D-Fructose 6-phosphate (R02740, EC 5.3.1.9). Catalysed by glucose-6-phosphate isomerase: pgi.
- Pyruvate <=> Phosphoenolpyruvate. ATP + Pyruvate + H2O <=> AMP + Phosphoenolpyruvate + Orthophosphate (R00199, EC 2.7.9.2). Catalysed by pyruvate, water dikinase: ppsA (BD65_464).
- Acetate => Acetyl-CoA. ATP + Acetate + CoA <=> AMP + Diphosphate + Acetyl-CoA (R00235, EC 6.2.1.1). Catalysed by acetyl-CoA synthetase: acs (BD65_2254).
- Ethanol <=> Acetaldehyde. Ethanol + NAD+ <=> Acetaldehyde + NADH + H+ (R00754, EC 1.1.1.1). Catalysed by S-(hydroxymethyl)glutathione dehydrogenase / alcohol dehydrogenase: BD65_3136; acetaldehyde dehydrogenase / alcohol dehydrogenase: BD65_250.
- D-Glucose 1-phosphate => alpha-D-Glucose. D-Glucose 1-phosphate + H2O <=> alpha-D-Glucose + Orthophosphate (R00947, EC 3.1.3.10). Catalysed by glucose-1-phosphatase: yihX (BD65_1948).
- D-Glucose 1-phosphate <=> alpha-D-Glucose 6-phosphate (R00959, EC 5.4.2.2). Catalysed by phosphoglucomutase: pgm (BD65_3008).
- D-Glucose => alpha-D-Glucose 6-phosphate. Protein N(pi)-phospho-L-histidine + D-Glucose <=> Protein histidine + alpha-D-Glucose 6-phosphate (R02738, EC 2.7.1.199). Catalysed by sugar PTS system EIIA component: crr (BD65_948); glucose PTS system EIICB or EIICBA component: ptsG (BD65_65).
- Salicin => Salicin 6-phosphate. Protein N(pi)-phospho-L-histidine + Salicin <=> Protein histidine + Salicin 6-phosphate (R04394, EC 2.7.1.-). Catalysed by sugar PTS system EIIA component: crr.
- Salicin 6-phosphate => beta-D-Glucose 6-phosphate. Salicin 6-phosphate + H2O <=> Salicyl alcohol + beta-D-Glucose 6-phosphate (R05134, EC 3.2.1.86). Catalysed by 6-phospho-beta-glucosidase: BD65_2173; 6-phospho-beta-glucosidase: BD65_610, BD65_94.
- Arbutin => Arbutin 6-phosphate. Protein N(pi)-phospho-L-histidine + Arbutin <=> Protein histidine + Arbutin 6-phosphate (R05132, EC 2.7.1.-). Catalysed by sugar PTS system EIIA component: crr.
- Arbutin 6-phosphate => beta-D-Glucose 6-phosphate. Arbutin 6-phosphate + H2O <=> Hydroquinone + beta-D-Glucose 6-phosphate (R05133, EC 3.2.1.86). Catalysed by 6-phospho-beta-glucosidase: BD65_2173; 6-phospho-beta-glucosidase: BD65_610, BD65_94.

## Compounds on the reference map, across all species
Pyruvate; Acetyl-CoA; D-Glucose; Acetate; Oxaloacetate; Thiamin diphosphate; Phosphoenolpyruvate; Acetaldehyde; D-Fructose 6-phosphate; D-Glucose 1-phosphate; Glycerone phosphate; D-Glyceraldehyde 3-phosphate; (S)-Lactate; 3-Phospho-D-glycerate; beta-D-Glucose; 3-Phospho-D-glyceroyl phosphate; alpha-D-Glucose; D-Fructose 1,6-bisphosphate; Ethanol; 2-Phospho-D-glycerate; alpha-D-Glucose 6-phosphate; 2,3-Bisphospho-D-glycerate; beta-D-Glucose 6-phosphate; Salicin; 2-(alpha-Hydroxyethyl)thiamine diphosphate; Arbutin; Arbutin 6-phosphate; Salicin 6-phosphate; Enzyme N6-(lipoyl)lysine; Enzyme N6-(dihydrolipoyl)lysine; [Dihydrolipoyllysine-residue acetyltransferase] S-acetyldihydrolipoyllysine

## Modules complete in this genome
- Glycolysis, core module involving three-carbon compounds (M00002)
- Gluconeogenesis, oxaloacetate => fructose-6P (M00003)
- Glycolysis (Embden-Meyerhof pathway), glucose => pyruvate (M00001)
- Pyruvate oxidation, pyruvate => acetyl-CoA (M00307)

## Related pathways
- Citrate cycle (TCA cycle); Pentose phosphate pathway; Starch and sucrose metabolism; Pyruvate metabolism; Propanoate metabolism; Carbon fixation by Calvin cycle
